A KEGG organism pathway
Organism: Mycetomoellerius zeteki (Eukaryotes > Animals > Insects > Hymenoptera)
The steps and any description are KEGG's general ones. This genome's genes are matched to them by orthology.
Only part of this genome's gene assignments is listed here.

Genes:
* 108722478: sodium/potassium-transporting ATPase subunit alpha [K01539; EC 7.2.2.13]
* Atpalpha (108726146): sodium/potassium-transporting ATPase subunit alpha [K01539; EC 7.2.2.13]
* 108728916: sodium/potassium-transporting ATPase subunit alpha [K01539; EC 7.2.2.13]
* 108728946: sodium/potassium-transporting ATPase subunit beta-1 [K01540]
* Eno (108728775): enolase 1/2/3 [K01689; EC 4.2.1.11]
* 108731525: enolase 1/2/3 [K01689; EC 4.2.1.11]
* 108727537: formin 2 [K02184]
* DAAM (108726180): dishevelled associated activator of morphogenesis [K04512]
* wb (108729271): laminin, alpha 1/2 [K05637]
* 108721075: actin, clone 403 [K05692]
* 108721144: actin-5C [K05692]
* 108729693: actin, muscle [K05692]
* Vinc (108726045): vinculin [K05700]
* 108723016: integrin beta 1 [K05719]
* mys (108730211): integrin beta 1 [K05719]
* dia (108721820): diaphanous 2 [K05741]
* alpha-Spec (108731652): spectrin alpha, non-erythrocytic (fodrin) [K06114]
* kst (108721899): spectrin beta, non-erythrocytic 1/4/5 [K06115]
* beta-Spec (108723779): spectrin beta, non-erythrocytic 1/4/5 [K06115]
* 108721540: collagen type IV alpha [K06237]
* Col4a1 (108721541): collagen type IV alpha [K06237]
* 108728932: dystroglycan 1 [K06265]
* rhea (108729742): talin [K06271]
* mew (108726747): integrin alpha 7 [K06583]
* 108723217: integrin alpha 9 [K06585]
* 108724852: fibrillin 1 [K06825]
* Ndg (108730428): nidogen (entactin) [K06826]
* 108728698: lamin B [K07611]
* 108729012: collagen type IX alpha [K08131]
* 108721649: ankyrin-2 [K09255]
* 108726398: muscle LIM protein Mlp84B isoform X1 [K09377]
* zip (108721916): myosin heavy chain 9/10/11/14 [K10352]
* cpa (108732154): F-actin-capping protein subunit alpha [K10364]
* cpb (108723799): F-actin-capping protein subunit beta [K10365]
* tmod (108724246): tropomodulin [K10370]
* Tm1 (108723273): tropomyosin 1 [K10373]
* Tm2 (108727971): tropomyosin 1 [K10373]
* 108724771: tropomyosin 2 [K10374]
* TpnT (108722977): troponin T, fast skeletal muscle [K12046]
* Scgdelta (108724966): delta-sarcoglycan [K12563]
* Scgbeta (108729091): beta-sarcoglycan [K12566]
* 108728551: fibulin 1/2 [K17307]
* Mhc (108723301): myosin heavy chain 6/7 [K17751]
* LBR (108724504): (RefSeq) delta(14)-sterol reductase isoform X1 [K19532; EC 1.3.1.70]
* 108724459: LOW QUALITY PROTEIN: collagen alpha-1(XI) chain [K19721]
* 108720780: PDZ and LIM domain protein 5/6/7 [K19867]
* 108720329: sarcospan [K22194]
* 108728240: fibrillin 2/3 [K23342]
* Zasp66 (108720759): PDZ and LIM domain protein 1/2/3/4 [K23353]
* Frl (108725852): formic-like protein [K23957]
* form3 (108730039): inverted formin-2 [K23958]
* Scgalpha (108727382): epsilon-sarcoglycan [K27061]
* Tmem43 (108724009): transmembrane protein 43 [K27488]

Name of this pathway: Cytoskeleton in muscle cells - Mycetomoellerius zeteki
KEGG pathway mzt04820
Class: Cellular Processes > Cell motility
